hydroxylated mugineic acid phytosiderophore biosynthesis

Organism: Beta vulgaris subsp. vulgaris
Source: SugarbeetCyc enzyme list, placed on PMN pathways by enzyme name (computationally predicted pathway/genome database)

Steps:
1. 2'-deoxymugineate + 2-oxoglutarate + dioxygen => H+ + mugineate + succinate + CO2 (EC 1.14.11.24; 1.14.11.24-RXN)
   enzyme: mugineic acid synthase, encoded by BV5_121010_TDZC, BV5_121020_ZNMA, BV5_121030_CXXX
2. mugineate + 2-oxoglutarate + dioxygen => 3-epihydroxymugineate + succinate + CO2 (EC 1.14.11.25; RXN-7982)
   no enzyme is linked to this step in the database
3. 2'-deoxymugineate + 2-oxoglutarate + dioxygen => 3-epihydroxy-2'-deoxymugineate + succinate + CO2 + H+ (EC 1.14.11.25; RXN-7983)
   no enzyme is linked to this step in the database

Genes (3): BV5_121010_TDZC, BV5_121020_ZNMA, BV5_121030_CXXX

Identifier: PWY-5925
Synonyms: MA biosynthesis
Pathway class: Siderophore and Metallophore Biosynthesis
Linked pathways: 2'-deoxymugineate -> 2'-deoxymugineic acid phytosiderophore biosynthesis
Expected taxonomic range: Poales
Expected taxonomic range: Poales
References: PMID 11117263, 8061321, 11346963, 9952442

Summary (from the reference record of this pathway):
Graminaceous plants use the chelating method for iron absorption also referred to as Fe(III)-phytosiderophore transport or strategy II Fe-uptake. Fe-chelating compounds are secreted into the rhizopshere, these compounds have six coordination sites (3 -COOH, 2 -NH and 1 -OH) that bind to Fe. These compounds are called mugineate family siderophores and seven compounds have been identified. Extensive biochemical and physiological studies have resulted in the entire pathway being worked out along with the corresponding genes being cloned [PMID 8061321]. Variations in the amounts of phytosiderophore secreted leading to increased tolerance in some species allows the possibility of engineering the critical enzymes into non-resistant species[PMID 11346963]. Hordeum vulgare secretes very high amounts of mugineate's including the hydroxylated ones 3-epihydroxy-2'-deoxymugineate and 3-epihydroxymugineate and is also the most resistant to Fe-deficieny [PMID 9952442].
